Pathway: Chloroalkane and chloroalkene degradation - Streptomyces gilvosporeus
KEGG pathway sgv00625
Organism: Streptomyces gilvosporeus (Prokaryotes > Bacteria > Actinomycetota > Streptomyces)
Genes are placed on KEGG's reference pathway by orthology. The organism may not use every step.
Class: Metabolism > Xenobiotics biodegradation and metabolism

## Reactions
* 1,2-Dichloroethane => 2-Chloroethanol. 1,2-Dichloroethane + H2O <=> 2-Chloroethanol + Hydrochloric acid (R05284, EC 3.8.1.5). Catalysed by haloalkane dehalogenase: B1H19_01265.
* Chloroacetaldehyde => Chloroacetic acid. Chloroacetaldehyde + NAD+ + H2O <=> Chloroacetic acid + NADH + H+ (R05286, EC 1.2.1.3). Catalysed by aldehyde dehydrogenase (NAD+): B1H19_10560, B1H19_23315, B1H19_25715, B1H19_33140, B1H19_13455.
* Chloroacetic acid => Glycolate. Chloroacetic acid + H2O <=> Glycolate + Hydrochloric acid (R05287, EC 3.8.1.2). Catalysed by 2-haloacid dehalogenase: B1H19_04210.
* trans-1,3-Dichloropropene => trans-3-Chloro-2-propene-1-ol. trans-1,3-Dichloropropene + H2O <=> trans-3-Chloro-2-propene-1-ol + Hydrochloric acid (R05367, EC 3.8.1.5). Catalysed by haloalkane dehalogenase: B1H19_01265.
* trans-3-Chloro-2-propene-1-ol => trans-3-Chloroallyl aldehyde. trans-3-Chloro-2-propene-1-ol + NAD+ <=> trans-3-Chloroallyl aldehyde + NADH + H+ (R05233, EC 1.1.1.1). Catalysed by S-(hydroxymethyl)glutathione dehydrogenase / alcohol dehydrogenase: B1H19_10555, B1H19_13360; alcohol dehydrogenase, propanol-preferring: B1H19_06905.
* trans-3-Chloroallyl aldehyde => trans-3-Chloroacrylic acid. trans-3-Chloroallyl aldehyde + H2O <=> trans-3-Chloroacrylic acid + 2 H+ (R05237, EC 1.2.1.3). Catalysed by aldehyde dehydrogenase (NAD+): B1H19_10560, B1H19_23315, B1H19_25715, B1H19_33140, B1H19_13455.
* cis-1,3-Dichloropropene => cis-3-Chloro-2-propene-1-ol. cis-1,3-Dichloropropene + H2O <=> cis-3-Chloro-2-propene-1-ol + Hydrochloric acid (R05368, EC 3.8.1.5). Catalysed by haloalkane dehalogenase: B1H19_01265.
* cis-3-Chloro-2-propene-1-ol => cis-3-Chloroallyl aldehyde. cis-3-Chloro-2-propene-1-ol + NAD+ <=> cis-3-Chloroallyl aldehyde + NADH + H+ (R05234, EC 1.1.1.1). Catalysed by S-(hydroxymethyl)glutathione dehydrogenase / alcohol dehydrogenase: B1H19_10555, B1H19_13360; alcohol dehydrogenase, propanol-preferring: B1H19_06905.
* cis-3-Chloroallyl aldehyde => cis-3-Chloroacrylic acid. cis-3-Chloroallyl aldehyde + H2O <=> cis-3-Chloroacrylic acid + 2 H+ (R05238, EC 1.2.1.3). Catalysed by aldehyde dehydrogenase (NAD+): B1H19_10560, B1H19_23315, B1H19_25715, B1H19_33140, B1H19_13455.
